Selenocysteinyl-tRNA(Sec) biosynthesis in Xiphophorus maculatus

Class: Aminoacyl-tRNA biosynthesis. Proteins placed by automatic annotation (unreviewed entries).

Sub-pathway: selenocysteinyl-tRNA(Sec) from L-seryl-tRNA(Sec) (archaeal/eukaryal route)
Step 2 of 2: O-phospho-L-seryl-tRNA(Sec):L-selenocysteinyl-tRNA synthase (EC 2.9.1.2). Genes: ENSXMAG00000008452.2 (M4A1Y8)
  O-phospho-L-seryl-tRNA(Sec) + selenophosphate + H2O = L-selenocysteinyl-tRNA(Sec) + 2 phosphate [RHEA:25041]
